AGORA2 Burkholderia cenocepacia J2315: Reactions with no subsystem
Organism: Burkholderia cenocepacia J2315
31 reactions and 30 genes.

1. ATP synthase (four protons for one ATP), periplasmatic
   ADP [cytosol] + 4 H+ [periplasm] + phosphate [cytosol] => ATP [cytosol] + H2O [cytosol] + 3 H+ [cytosol]

2. cytochrome-c oxidase (2 protons), EC 1.9.3.1
   2 Ferrocytochrome C + 2 H+ + 0.5 O2 => 2 Ferricytochrome c + H2O  (cytosol)
   Genes: (QU43_RS40300 or QU43_RS71105) or (QU43_RS40305 or QU43_RS71110 or QU43_RS71115) or (QU43_RS71115 or QU43_RS71110 or QU43_RS40325) or WP_006477730.1
   MetaNetX MNXR68605

3. cytochrome-c oxidase (H+/e- = 2), periplasmatic
   2 Ferrocytochrome C [cytosol] + 6 H+ [cytosol] + 0.5 O2 [cytosol] => 2 Ferricytochrome c [cytosol] + H2O [cytosol] + 4 H+ [periplasm]

4. cytochrome oxidase bd (ubiquinol-8: 2 protons), periplasmatic
   2 H+ [cytosol] + 0.5 O2 [cytosol] + Ubiquinol-8 [cytosol] => H2O [cytosol] + 2 H+ [periplasm] + Ubiquinone-8 [cytosol]

5. formate dehydrogenase (quinone-8: 2 protons), periplasmatic
   Formate [cytosol] + 3 H+ [cytosol] + Ubiquinone-8 [cytosol] => CO2 [cytosol] + 2 H+ [periplasm] + Ubiquinol-8 [cytosol]

6. FMNH2-dependent monooxygenase, EC 1.14.14.5
   Reduced FMN + Isethionic acid + O2 => FMN + glycolaldehyde + H2O + H+ + Sulfite  (cytosol)
   Genes: QU43_RS57180 or WP_006493076.1 or WP_006482993.1 or ssuD [WP_006495307.1] or WP_006483029.1 or QU43_RS44610 or QU43_RS61315 or QU43_RS62195
   MetaNetX MNXR82815

7. FMNH2-dependent monooxygenase (methanesulfonate), EC 1.14.14.34, 1.14.14.5, 1.14.14.
   Reduced FMN + methanesulfonate + O2 => formaldehyde + FMN + H2O + H+ + Sulfite  (cytosol)
   Genes: QU43_RS62195 or QU43_RS44610 or QU43_RS61315 or WP_006482993.1 or WP_006483029.1 or ssuD [WP_006495307.1] or QU43_RS57180 or WP_006493076.1
   MetaNetX MNXR82816

8. FMNH2-dependent monooxygenase (ethanesulfonate)
   ethanesulfonate + Reduced FMN + O2 => Acetaldehyde + FMN + H2O + H+ + Sulfite  (cytosol)
   Genes: QU43_RS57180 or WP_006493076.1 or WP_006482993.1 or ssuD [WP_006495307.1] or WP_006483029.1 or QU43_RS44610 or QU43_RS61315 or QU43_RS62195
   MetaNetX MNXR82817

9. FMNH2-dependent monooxygenase (butanesulfonate), EC 1.14.14.5
   butanesulfonate + Reduced FMN + O2 => Butanal + FMN + H2O + H+ + Sulfite  (cytosol)
   Genes: QU43_RS57180 or WP_006493076.1 or WP_006482993.1 or WP_006483029.1 or ssuD [WP_006495307.1] or QU43_RS44610 or QU43_RS61315 or QU43_RS62195
   MetaNetX MNXR82818

10. FMN-dependent monooxygenase (hexanesulfonate)
   Reduced FMN + hexanesulfonate + O2 => FMN + H2O + H+ + hexanal + Sulfite  (cytosol)
   Genes: WP_006482993.1 or WP_006483029.1 or ssuD [WP_006495307.1] or QU43_RS57180 or WP_006493076.1 or QU43_RS62195 or QU43_RS44610 or QU43_RS61315
   MetaNetX MNXR94327

11. FMNH2-dependent monooxygenase (sulfoacetate)
   Reduced FMN + O2 + sulfoacetate => FMN + glyoxylate + H2O + H+ + Sulfite  (cytosol)
   Genes: QU43_RS57180 or WP_006493076.1 or WP_006482993.1 or WP_006483029.1 or ssuD [WP_006495307.1] or QU43_RS44610 or QU43_RS61315 or QU43_RS62195
   MetaNetX MNXR82820

12. Fe2 NAD oxidoreductase
   2 Fe2+ + H+ + NAD+ <=> 2 Fe3+ + NADH  (cytosol)
   Genes: QU43_RS53195
   MetaNetX MNXR7459

13. bio1
   0.0030965 10-Formyltetrahydrofolate + 0.0030965 2-Demethylmenaquinone 8 + 0.0030965 5-Methyltetrahydrofolate + 0.0030965 acyl carrier protein + 0.025011 Peptidoglycan polymer (n subunits) + 0.0030965 Adenosylcobalamin + 0.42793 L-alanine + 0.0030965 S-Adenosyl-L-methionine + 0.2467 L-arginine + 0.20083 L-asparagine + 0.20083 L-aspartate + 40.1102 ATP + 0.0030965 calcium(2+) + 0.0030965 Chloride + 0.010648 cardiolipin (tetraoctadecanoyl, n-C18:0) + 0.010648 cardiolipin (14-methyl-hexadecanoyl, anteiso-C17) + 0.010648 cardiolipin (15-methyl-hexadecanoyl, iso-C17) + 0.0030965 CoA + 0.0030965 Co2+ + 0.025011 core oligosaccharide lipid A + 0.084104 CTP + 0.0030965 Cu2+ + 0.076147 L-cysteine + 0.010604 dATP + 0.021432 dCTP + 0.021432 dGTP + DNA replication + 0.02504 dTDP-L-rhamnose + 0.010604 dTTP + 0.0030965 FAD + 0.0030965 Fe2+ + 0.0030965 Fe3+ + 0.21909 L-glutamine + 0.21909 L-glutamate + 0.50987 Glycine + 0.0030965 Reduced glutathione + 0.13541 GTP + 35.5403 H2O + 0.079264 L-histidine + 0.2418 L-isoleucine + 0.0030965 potassium + 0.02504 KDO(2)-lipid IV(A) with laurate + 0.37539 L-leucine + 0.28544 L-lysine + 0.1278 L-methionine + 0.0030965 magnesium + 0.0030965 Mn2+ + 0.0030965 Menaquinone 8 + 0.0030965 NAD+ + 0.0030965 NADP+ + 0.010648 phosphatidylethanolamine (dioctadecanoyl, n-C18:0) + 0.010648 Phosphatidylethanolamine (14-methyl-hexadecanoyl, anteiso-C17) + 0.010648 Phosphatidylethanolamine (15-methyl-hexadecanoyl, iso-C17) + 0.010648 Phosphatidylglycerol (dioctadecanoyl, n-C18:0) + 0.010648 Phosphatidylglycerol (14-methyl-hexadecanoyl, anteiso-C17) + 0.010648 Phosphatidylglycerol (15-methyl-hexadecanoyl, iso-C17) + 0.15452 L-phenylalanine + 0.0030965 Protoheme + 0.18435 L-proline + Protein biosynthesis + 0.0030965 Putrescine + 0.0030965 Pyridoxal 5-phosphate + 0.0030965 Ubiquinone-8 + 0.0030965 Riboflavin + RNA transcription + 0.17946 L-serine + 0.0030965 Siroheme + 0.0030965 sulfate + 0.0030965 Spermidine + 0.0030965 5,6,7,8-Tetrahydrofolate + 0.0030965 Thiamine diphosphate + 0.21107 L-threonine + 0.047202 L-tryptophan + 0.12068 L-tyrosine + 0.025011 Undecaprenyl diphosphate + 0.090832 UTP + 0.35223 L-valine + 0.0030965 Zinc => 0.025011 Peptidoglycan polymer (n-1 subunits) + 40 ADP + 0.0030965 apoprotein + Produced biomass + 0.0030965 Cobinamide + 0.0030965 5,6-Dimethylbenzimidazole + 40 H+ + 39.9969 phosphate + 0.48459 Diphosphate  (cytosol)

14. flavin reductase (NAD), EC 1.5.1.36, 1.5.1.41
   H+ + NADH + Riboflavin => NAD+ + Reduced riboflavin  (cytosol)
   Genes: QU43_RS47670
   MetaNetX MNXR82867

15. ferredoxin oxidoreductase, EC 1.18.1.2
   Reduced ferredoxin + NADP+ <=> Oxidized ferredoxin + H+ + NADPH  (cytosol)
   Genes: WL90_RS15970 [WP_006482027.1] or QU43_RS39245
   MetaNetX MNXR2293

16. hydrogenase (ubiquinone-8: 2 protons), periplasmatic
   Hydrogen [cytosol] + 2 H+ [cytosol] + Ubiquinone-8 [cytosol] => 2 H+ [periplasm] + Ubiquinol-8 [cytosol]

17. NADH dehydrogenase (ubiquinone-8 ), EC 1.6.5.3
   H+ + NADH + Ubiquinone-8 => NAD+ + Ubiquinol-8  (cytosol)
   Genes: QU43_RS54785 or QU43_RS55235 or QU43_RS58895
   MetaNetX MNXR83430

18. NADH dehydrogenase (ubiquinone-8 & 3.5 protons), periplasmatic
   4.5 H+ [cytosol] + NADH [cytosol] + Ubiquinone-8 [cytosol] => 3.5 H+ [periplasm] + NAD+ [cytosol] + Ubiquinol-8 [cytosol]

19. nitrite Reductase (NADH), EC 1.7.1.15
   5 H+ + 3 NADH + Nitrite => 2 H2O + 3 NAD+ + Ammonium  (cytosol)
   Genes: 216591.5.5459_52.peg or 216591.5.5460_49.peg
   MetaNetX MNXR83471

20. Nitrite reductase (NADP), EC 1.7.1.4
   5 H+ + 3 NADPH + Nitrite => 2 H2O + 3 NADP+ + Ammonium  (cytosol)
   Genes: 216591.5.5459_52.peg or 216591.5.5460_49.peg
   MetaNetX MNXR83472

21. sn-glycerol 3-phosphate:quinone oxidoreductase
   Glycerol 3-phosphate + Chinone <=> Dihydroxyacetone phosphate + Hydroquinone  (cytosol)
   Genes: QU43_RS57680 or QU43_RS59880 or WP_006484470.1

22. Cytochrome oxidase, proton pump (Menaquinol), periplasmatic
   4 H+ [cytosol] + Menaquinol 8 [cytosol] + 0.5 O2 [cytosol] => H2O [cytosol] + 4 H+ [periplasm] + Menaquinone 8 [cytosol]

23. NADH dehydrogenase (menaquinone-8 & 0 protons), EC 1.6.5.3
   H+ + Menaquinone 8 + NADH => Menaquinol 8 + NAD+  (cytosol)
   Genes: QU43_RS55235 or QU43_RS58895 or QU43_RS54785
   MetaNetX MNXR83428

24. cytochrome oxidase bd (menaquinol-8: 2 protons), periplasmatic
   2 H+ [cytosol] + Menaquinol 8 [cytosol] + 0.5 O2 [cytosol] => H2O [cytosol] + 2 H+ [periplasm] + Menaquinone 8 [cytosol]

25. NADH dehydrogenase (menaquinone-8 & 2 protons), periplasmatic
   3 H+ [cytosol] + Menaquinone 8 [cytosol] + NADH [cytosol] => 2 H+ [periplasm] + Menaquinol 8 [cytosol] + NAD+ [cytosol]

26. Dimethyl sulfoxide reductase (Menaquinol 8), EC 1.8.5.3
   Dimethyl sulfoxide + Menaquinol 8 => Dimethyl sulfide + H2O + Menaquinone 8  (cytosol)
   Genes: QU43_RS60235 and QU43_RS60230 and QU43_RS60225
   MetaNetX MNXR26703

27. Trimethylamine N-oxide reductase (menaquinol 8), EC 1.6.6.9
   H+ + Menaquinol 8 + Trimethylamine N-oxide => H2O + Menaquinone 8 + trimethylamine  (cytosol)
   Genes: QU43_RS60235 and QU43_RS60225 and QU43_RS60230
   MetaNetX MNXR26708

28. Dimethyl sulfoxide reductase (Demethylmenaquinol 8), EC 1.8.5.3
   2-Demethylmenaquinol 8 + Dimethyl sulfoxide => 2-Demethylmenaquinone 8 + Dimethyl sulfide + H2O  (cytosol)
   Genes: QU43_RS60235 and QU43_RS60230 and QU43_RS60225
   MetaNetX MNXR26772

29. NADH dehydrogenase (demethylmenaquinone-8 & 2.8 protons), periplasmatic
   2-Demethylmenaquinone 8 [cytosol] + 3.8 H+ [cytosol] + NADH [cytosol] => 2-Demethylmenaquinol 8 [cytosol] + 2.8 H+ [periplasm] + NAD+ [cytosol]

30. Trimethylamine N-oxide reductase (demethylmenaquinol 8), EC 1.6.6.9
   2-Demethylmenaquinol 8 + H+ + Trimethylamine N-oxide => 2-Demethylmenaquinone 8 + H2O + trimethylamine  (cytosol)
   Genes: QU43_RS60225 and QU43_RS60230 and QU43_RS60235
   MetaNetX MNXR26771

31. NADH dehydrogenase (demethylmenaquinone-8 & 0 protons), EC 1.6.5.3
   2-Demethylmenaquinone 8 + H+ + NADH => 2-Demethylmenaquinol 8 + NAD+  (cytosol)
   Genes: QU43_RS55235 or QU43_RS58895 or QU43_RS54785
   MetaNetX MNXR26765

Genes: QU43_RS40300, QU43_RS71105, QU43_RS40305, QU43_RS71110, QU43_RS71115, QU43_RS40325, WP_006477730.1, QU43_RS60235, QU43_RS60230, QU43_RS60225, QU43_RS57180, WP_006493076.1, WP_006482993.1, ssuD, WP_006483029.1, QU43_RS44610, QU43_RS61315, QU43_RS62195, QU43_RS53195, QU43_RS47670, WL90_RS15970, QU43_RS39245, QU43_RS55235, QU43_RS58895, QU43_RS54785, 216591.5.5459_52.peg, 216591.5.5460_49.peg, QU43_RS57680, QU43_RS59880, WP_006484470.1